A KEGG organism pathway
Organism: Flagellimonas lutaonensis (Prokaryotes > Bacteria > Bacteroidota > Flagellimonas)
Derived from the reference map by orthology, which does not show that the pathway is active here.

Reaction sequence 1
1) L-Aspartate => 4-Phospho-L-aspartate. ATP + L-Aspartate <=> ADP + 4-Phospho-L-aspartate (R00480, EC 2.7.2.4). Catalysed by aspartate kinase: VC82_1672; bifunctional aspartokinase / homoserine dehydrogenase 1: VC82_2454, VC82_2047.
2) 4-Phospho-L-aspartate => L-Aspartate 4-semialdehyde. L-Aspartate 4-semialdehyde + Orthophosphate + NADP+ <=> 4-Phospho-L-aspartate + NADPH + H+ (R02291, EC 1.2.1.11). Catalysed by aspartate-semialdehyde dehydrogenase: VC82_1282.
3) L-Aspartate 4-semialdehyde <=> L-Homoserine. L-Homoserine + NAD+ <=> L-Aspartate 4-semialdehyde + NADH + H+ (R01773, EC 1.1.1.3). Catalysed by bifunctional aspartokinase / homoserine dehydrogenase 1: VC82_2454, VC82_2047. Alternatively: L-Homoserine + NADP+ <=> L-Aspartate 4-semialdehyde + NADPH + H+ (R01775, EC 1.1.1.3). Catalysed by bifunctional aspartokinase / homoserine dehydrogenase 1: VC82_2454, VC82_2047.
4) L-Homoserine => O-Phospho-L-homoserine. ATP + L-Homoserine <=> ADP + O-Phospho-L-homoserine (R01771, EC 2.7.1.39). Catalysed by homoserine kinase: VC82_2455.
5) O-Phospho-L-homoserine => L-Threonine. O-Phospho-L-homoserine + H2O <=> L-Threonine + Orthophosphate (R01466, EC 4.2.3.1). Catalysed by threonine synthase: VC82_2456.

Reaction sequence 2
1) Glycine + Lipoylprotein <=> [Protein]-S8-aminomethyldihydrolipoyllysine + CO2 (R03425, EC 1.4.4.2). Catalysed by glycine cleavage system P protein (glycine dehydrogenase): VC82_809.
2) [Protein]-S8-aminomethyldihydrolipoyllysine + Tetrahydrofolate <=> Dihydrolipoylprotein + 5,10-Methylenetetrahydrofolate + Ammonia (R04125, EC 2.1.2.10). Catalysed by glycine cleavage system T protein (aminomethyltransferase): VC82_2457.
3) Dihydrolipoylprotein => Lipoylprotein. Dihydrolipoylprotein + NAD+ <=> Lipoylprotein + NADH + H+ (R03815, EC 1.8.1.4). Catalysed by dihydrolipoyl dehydrogenase: VC82_2942, VC82_339.
4) From the substrate of step 2: Glycine + Tetrahydrofolate => Ammonia + 5,10-Methylenetetrahydrofolate. Glycine + Tetrahydrofolate + NAD+ <=> 5,10-Methylenetetrahydrofolate + Ammonia + CO2 + NADH + H+ (R01221, EC 1.4.1.27). Catalysed by glycine cleavage system P protein (glycine dehydrogenase): VC82_809; dihydrolipoyl dehydrogenase: VC82_2942, VC82_339; glycine cleavage system T protein (aminomethyltransferase): VC82_2457; glycine cleavage system H protein: VC82_1943.

Reaction sequence 3 (genes listed for only part of it)
1) 3-Phospho-D-glycerate <=> 3-Phosphonooxypyruvate. 3-Phospho-D-glycerate + NAD+ <=> 3-Phosphonooxypyruvate + NADH + H+ (R01513, EC 1.1.1.95). Catalysed by D-3-phosphoglycerate dehydrogenase / 2-oxoglutarate reductase: VC82_1684, VC82_37.
2) 3-Phosphonooxypyruvate <=> O-Phospho-L-serine. O-Phospho-L-serine + 2-Oxoglutarate <=> 3-Phosphonooxypyruvate + L-Glutamate (R04173, EC 2.6.1.52). Catalysed by phosphoserine aminotransferase: VC82_2716.
3) O-Phospho-L-serine => L-Serine. Reaction R00582. No gene is listed for this step.

Further reactions
- Glycine <=> L-Serine. 5,10-Methylenetetrahydrofolate + Glycine + H2O <=> Tetrahydrofolate + L-Serine (R00945, EC 2.1.2.1). Catalysed by glycine hydroxymethyltransferase: VC82_3004.
- L-Serine => Pyruvate. L-Serine <=> Pyruvate + Ammonia (R00220, EC 4.3.1.17). Catalysed by L-serine dehydratase: VC82_2972.
- L-Cystathionine <=> L-Cysteine. L-Cystathionine + H2O <=> L-Cysteine + Ammonia + 2-Oxobutanoate (R01001, EC 4.4.1.1). Catalysed by cystathionine gamma-lyase: VC82_1195.
- L-2,4-Diaminobutanoate => 1,3-Diaminopropane. L-2,4-Diaminobutanoate <=> 1,3-Diaminopropane + CO2 (R07650, EC 4.1.1.86). Catalysed by L-2,4-diaminobutyrate decarboxylase: VC82_95.
- L-Threonine <=> Glycine. L-Threonine <=> Glycine + Acetaldehyde (R00751, EC 4.1.2.48). Catalysed by threonine aldolase: VC82_2645.
- Glycine <=> L-2-Amino-3-oxobutanoic acid. Acetyl-CoA + Glycine <=> CoA + L-2-Amino-3-oxobutanoic acid (R00371, EC 2.3.1.29). Catalysed by glycine C-acetyltransferase: VC82_2650, VC82_1259.
- Glycine <=> L-Allothreonine. L-Allothreonine <=> Glycine + Acetaldehyde (R06171, EC 4.1.2.48). Catalysed by threonine aldolase: VC82_2645.
- L-Allothreonine => L-2-Amino-3-oxobutanoic acid. L-Allothreonine + NADP+ <=> L-2-Amino-3-oxobutanoic acid + NADPH + H+ (R10851, EC 1.1.1.381). Catalysed by 3-hydroxy acid dehydrogenase / malonic semialdehyde reductase: VC82_1228.
- L-Serine => Phosphatidylserine. CDP-diacylglycerol + L-Serine <=> CMP + Phosphatidylserine (R01800, EC 2.7.8.8). Catalysed by CDP-diacylglycerol---serine O-phosphatidyltransferase: VC82_386.
- L-Serine => L-Tryptophan. L-Serine + Indoleglycerol phosphate <=> L-Tryptophan + D-Glyceraldehyde 3-phosphate + H2O (R02722, EC 4.2.1.20). Catalysed by tryptophan synthase alpha chain: VC82_2225; tryptophan synthase beta chain: VC82_2226.
- D-Glycerate => 2-Phospho-D-glycerate. D-Glycerate + ATP <=> 2-Phospho-D-glycerate + ADP (R08572, EC 2.7.1.165). Catalysed by glycerate 2-kinase: VC82_19.
- 2-Phospho-D-glycerate <=> 3-Phospho-D-glycerate (R01518, EC 5.4.2.12). Catalysed by 2,3-bisphosphoglycerate-independent phosphoglycerate mutase: VC82_2150.

Name of this pathway: Glycine, serine and threonine metabolism - Flagellimonas lutaonensis
KEGG pathway mlt00260
Class: Metabolism > Amino acid metabolism

Serine is derived from 3-phospho-D-glycerate, an intermediate of glycolysis, and glycine is derived from serine. Threonine is an essential amino acid, which animals cannot synthesize. In bacteria and plants, threonine is derived from aspartate.

Modules complete in this genome
- Threonine biosynthesis, aspartate => homoserine => threonine (M00018)
- Glycine cleavage system (M00621)
